Organism: Canis familiaris

Inferred computationally, by protein orthology, from the curated human pathway; names of forms and residue numbers follow that pathway's proteins.

Steps, following the curated links (steps without a link are placed after those that make their inputs):

Step 1. PI5P is phosphorylated to PI(4,5)P2 by PIP4K2 dimers at the plasma membrane
PI5P [plasma membrane] + ATP [cytosol] → PIP2 [plasma membrane] + ADP [cytosol]
Enzyme or catalyst: PIP4K2 dimers [cytosol], 1-phosphatidylinositol-5-phosphate 4-kinase activity (EC 2.7.1.149)
Where:
  PI5P = 1-phosphatidyl-1D-myo-inositol 5-phosphate(3-)
  PIP2 = 1-phosphatidyl-1D-myo-inositol 4,5-bisphosphate(5-)
  PIP4K2 dimers = any of PIP4K2A:PIP4K2A, PIP4K2A:PIP4K2B, PIP4K2B:PIP4K2B, PIP4K2A:PIP4K2C, PIP4K2C:PIP4K2C, PIP4K2B:PIP4K2C
  PIP4K2A:PIP4K2A = complex of 2 PIP4K2A
  PIP4K2A:PIP4K2B = complex of PIP4K2A, PIP4K2B
  PIP4K2B:PIP4K2B = complex of 2 PIP4K2B
  PIP4K2A:PIP4K2C = complex of PIP4K2C, PIP4K2A
  PIP4K2C:PIP4K2C = complex of 2 PIP4K2C
  PIP4K2B:PIP4K2C = complex of PIP4K2C, PIP4K2B
Evidence (PubMed): 19896968, 23758345, 9367159, 18753295, 25495341
Follows, from another pathway: PI is phosphorylated to PI5P by PIP5K1A/B at the plasma membrane; PI(3,5)P2 is dephosphorylated to PI5P by SYNJ/MTMs at the plasma membrane
Leads to: step 3
Leads on, in another pathway, to: PI(4,5)P2 is phosphorylated to PI(3,4,5)P3 by PIK3C[1] at the plasma membrane; PI(4,5)P2 is dephosphorylated to PI4P by SYNJ/INPP5[1] at the plasma membrane; PI(4,5)P2, PI(3,4)P2 and PI(3,4,5)P3 are dephosphorylated to PI5P, PI3P and PI(3,4)P by INPP5F at the endosome membrane; PI(4,5)P2 is hydrolysed to I(1,4,5)P3 and DAG by tethered PLC[1] at the plasma membrane; PI(4,5)P2 is hydrolysed to I(1,4,5)P3 and DAG by cytosolic PLC[2] at the plasma membrane

Step 2. PI4P is phosphorylated to PI(4,5)P2 by PIP5K1A-C at the plasma membrane
ATP [cytosol] + PI4P [plasma membrane] → PIP2 [plasma membrane] + ADP [cytosol]
Enzyme or catalyst: PIP5K1A-C [cytosol], 1-phosphatidylinositol-4-phosphate 5-kinase activity (EC 2.7.1.68)
Where:
  PI4P = 1-phosphatidyl-1D-myo-inositol 4-phosphate
  PIP5K1A-C = any of PIP5K1A, PIP5K1B, PIP5K1C
Evidence (PubMed): 17245604, 15464023, 12422219, 16979564, 9211928
Follows, from another pathway: PI(4,5)P2 is dephosphorylated to PI4P by SYNJ/INPP5[1] at the plasma membrane; PI(3,4)P2 is dephosphorylated to PI4P by PTEN at the plasma membrane; PI is phosphorylated to PI4P by PI4K2A/B at the plasma membrane
Leads to: step 3
Leads on, in another pathway, to: PI(4,5)P2 is phosphorylated to PI(3,4,5)P3 by PIK3C[1] at the plasma membrane; PI(4,5)P2 is dephosphorylated to PI4P by SYNJ/INPP5[1] at the plasma membrane; MAL binds PIP2-rich regions in the plasma membrane; PI(4,5)P2, PI(3,4)P2 and PI(3,4,5)P3 are dephosphorylated to PI5P, PI3P and PI(3,4)P by INPP5F at the endosome membrane; PI(4,5)P2 is hydrolysed to I(1,4,5)P3 and DAG by tethered PLC[1] at the plasma membrane; PI(4,5)P2 is hydrolysed to I(1,4,5)P3 and DAG by cytosolic PLC[2] at the plasma membrane

Step 3. PI3K phosphorylates PIP2 to PIP3
ATP [cytosol] + PIP2 [plasma membrane] → PIP3 [plasma membrane] + ADP [cytosol]
Enzyme or catalyst: Activator:PI3K [plasma membrane], 1-phosphatidylinositol-4,5-bisphosphate 3-kinase activity (EC 2.7.1.153)
Activated by: IL33:IL1RL1:IL1RAP-1:MYD88 dimer:IRAK1,IRAK4,TRAF6 [plasma membrane]
Where:
  PIP3 = 1-phosphatidyl-1D-myo-inositol 3,4,5-trisphosphate(7-)
  Activator:PI3K = any of PI3K:p-KIT:sSCF dimer:p-KIT, CD28:PI3K, PDGF:Phospho-PDGF receptor dimer:PI3K, PI3K bound to TRAT, Phospho-IRS1/2:PI3K(p85:p110), EGF:p-EGFR:p-ERBB2:GRB2:GAB1:PI3K, NRG1/2:p-ERBB3:p-ERBB2:PI3K, NRGs/EGFLs:p-ERBB4cyt1:p-ERBB2:PI3K, PI3K:p-ERBB4cyt1, EGF-like ligands:p-6Y-EGFR:GRB2:p-5Y-GAB1:PI3K, CD19 Signalosome, BCAP Signalosome, ICOS:PI3K, Activated FGFR1:p-FRS2:GRB2:GAB1:PI3K, Activated FGFR2:p-FRS2:GRB2:GAB1:PI3K, Activated FGFR3:p-FRS2:GRB2:GAB1:PI3K, Activated FGFR4:p-FRS2:GRB2:GAB1:PI3K, Activated FGFR1:p-FRS2:p-PTPN11:GRB2:GAB1:PI3K, Activated FGFR2:p-FRS2:p-PTPN11:GRB2:GAB1:PI3K, Activated FGFR3:p-FRS2:p-PTPN11:GRB2:GAB1:PI3K, HGF:p-4Y-MET:p-5Y-GAB1, HGF:p-4Y-MET:GRB2-1:p-5Y-GAB1:PI3K, ESRs:STRN:ESTG:MyrG-pY419 SRC:PI3K alpha, RAC1:GTP,RAC2:GTP,RHOG:GTP:PI3K alpha, Active FLT3:GRB2:p-Y GAB2:PI3K, BDNF,NTF4:p-5Y-NTRK2:GRB2:GAB1:PIK3CA:PIK3R1, NTF3:p-5Y-NTRK3 homodimer:PI3K
  PI3K:p-KIT:sSCF dimer:p-KIT = complex of PI3K alpha, p-7Y-KIT:sSCF dimer:p-7Y-KIT
  PI3K alpha = complex of PIK3CA, PI3K-regulatory subunits
  PI3K-regulatory subunits = any of PIK3R1, PIK3R2, PIK3R3 (LOC100856339)
  p-7Y-KIT:sSCF dimer:p-7Y-KIT = complex of sSCF dimer, 2 p-7Y-KIT
  sSCF dimer = complex of 2 KITLG(26-190)
  p-7Y-KIT: with O4'-phospho-L-tyrosine at 568, O4'-phospho-L-tyrosine at 570, O4'-phospho-L-tyrosine at 703, O4'-phospho-L-tyrosine at 721, O4'-phospho-L-tyrosine at 730, O4'-phospho-L-tyrosine at 823, O4'-phospho-L-tyrosine at 936
  CD28:PI3K = complex of Class 1A PI3Ks, phospho CD28:B7-1/B7-2
  Class 1A PI3Ks = any of PI3K gamma, PI3K delta, PI3K alpha, PI3K beta
  PI3K gamma = complex of PI3-kinase gamma, regulatory subunit, PIK3CG
  PI3-kinase gamma, regulatory subunit = any of PIK3R5, PIK3R6
  PI3K delta = complex of PI3K-regulatory subunits, PIK3CD
  PI3K beta = complex of PI3K-regulatory subunits, PIK3CB
  phospho CD28:B7-1/B7-2 = complex of B7-1 homodimer/ B7-2, Phospho CD28 homodimer, 2 FYN,LCK
  B7-1 homodimer/ B7-2 = any of CD80 dimer, CD86
  CD80 dimer = complex of 2 CD80
  Phospho CD28 homodimer = complex of 2 phospho-CD28
  phospho-CD28: with O4'-phospho-L-tyrosine at 191
  FYN,LCK = any of FYN, LCK
  PDGF:Phospho-PDGF receptor dimer:PI3K = complex of PI3K, PDGF:Phospho-PDGF receptor dimer
  PI3K = complex of PI3K-catalytic subunit, PI3K-regulatory subunit
  PI3K-catalytic subunit = any of PIK3CA, PIK3CB
  PI3K-regulatory subunit = any of PIK3R1, PIK3R2
  PDGF:Phospho-PDGF receptor dimer = complex of Phospho- PDGF receptor dimer, Active PDGF dimers (AA, AB, BB)
  Phospho- PDGF receptor dimer = any of Phospho-alpha receptor homodimer, Phospho-alpha-Phospho-beta receptor heterodimer, Phospho-beta receptor homodimer
  Phospho-alpha receptor homodimer = complex of 2 p-11Y-PDGFRA
  p-11Y-PDGFRA: with O4'-phospho-L-tyrosine at 1018, O4'-phospho-L-tyrosine at 572, O4'-phospho-L-tyrosine at 574, O4'-phospho-L-tyrosine at 720, O4'-phospho-L-tyrosine at 731, O4'-phospho-L-tyrosine at 742, O4'-phospho-L-tyrosine at 754, O4'-phospho-L-tyrosine at 762, O4'-phospho-L-tyrosine at 768, O4'-phospho-L-tyrosine at 988, O4'-phospho-L-tyrosine at 849
  Phospho-alpha-Phospho-beta receptor heterodimer = complex of p-11Y-PDGFRA, p-12Y-PDGFRB
  p-12Y-PDGFRB: with O4'-phospho-L-tyrosine at 1009, O4'-phospho-L-tyrosine at 1021, O4'-phospho-L-tyrosine at 579, O4'-phospho-L-tyrosine at 581, O4'-phospho-L-tyrosine at 716, O4'-phospho-L-tyrosine at 740, O4'-phospho-L-tyrosine at 751, O4'-phospho-L-tyrosine at 763, O4'-phospho-L-tyrosine at 771, O4'-phospho-L-tyrosine at 775, O4'-phospho-L-tyrosine at 778, O4'-phospho-L-tyrosine at 857
  Phospho-beta receptor homodimer = complex of 2 p-12Y-PDGFRB
  Active PDGF dimers (AA, AB, BB) = any of active PDGF-AA dimer, active PDGF-BB dimer, PDGF A/B heterodimer
  active PDGF-AA dimer = complex of 2 PDGFA-1
  active PDGF-BB dimer = complex of 2 PDGFB (82-190)
  PDGF A/B heterodimer = complex of PDGFB (82-190), PDGFA-2
  PI3K bound to TRAT = complex of PI3K, phospho-TRAT1
  phospho-TRAT1: with O4'-phospho-L-tyrosine at 63, O4'-phospho-L-tyrosine at 79, O4'-phospho-L-tyrosine at 110
  Phospho-IRS1/2:PI3K(p85:p110) = complex of PI3K, Phospho-IRS1/2 (by TRKA)
  Phospho-IRS1/2 (by TRKA) = any of p-Y-IRS1, p-Y-IRS2
  p-Y-IRS1: with O4'-phospho-L-tyrosine
  p-Y-IRS2: with O4'-phospho-L-tyrosine
  EGF:p-EGFR:p-ERBB2:GRB2:GAB1:PI3K = complex of PIK3CA, EGF:p-EGFR:p-ERBB2:GRB2:GAB1:PIK3R1
  EGF:p-EGFR:p-ERBB2:GRB2:GAB1:PIK3R1 = complex of EGF:p-EGFR:p-ERBB2:GRB2:GAB1, PIK3R1
  EGF:p-EGFR:p-ERBB2:GRB2:GAB1 = complex of GRB2:GAB1, Phosphorylated ERBB2:EGFR heterodimers
  GRB2:GAB1 = complex of GAB1, GRB2-1
  Phosphorylated ERBB2:EGFR heterodimers = any of EGF:p-6Y-EGFR:p-6Y,Y1112-ERBB2, EGF:p-6Y-EGFR:p-7Y,Y1112-ERBB2
  EGF:p-6Y-EGFR:p-6Y,Y1112-ERBB2 = complex of EGF:p-6Y-EGFR, phospho-ERBB2 {O4'-phospho-L-tyrosine at 1023, O4'-phospho-L-tyrosine at 1112, O4'-phospho-L-tyrosine at 1139, O4'-phospho-L-tyrosine at 1196, O4'-phospho-L-tyrosine at 1221, O4'-phospho-L-tyrosine at 1222, O4'-phospho-L-tyrosine at 1248}
  EGF:p-6Y-EGFR = complex of EGF(971-1023), p-6Y-EGFR
  p-6Y-EGFR: with O4'-phospho-L-tyrosine at 1016, O4'-phospho-L-tyrosine at 1069, O4'-phospho-L-tyrosine at 1092, O4'-phospho-L-tyrosine at 1110, O4'-phospho-L-tyrosine at 1172, O4'-phospho-L-tyrosine at 1197
  EGF:p-6Y-EGFR:p-7Y,Y1112-ERBB2 = complex of EGF:p-6Y-EGFR, phospho-ERBB2 {O4'-phospho-L-tyrosine at 1023, O4'-phospho-L-tyrosine at 1112, O4'-phospho-L-tyrosine at 1139, O4'-phospho-L-tyrosine at 1196, O4'-phospho-L-tyrosine at 1221, O4'-phospho-L-tyrosine at 1222, O4'-phospho-L-tyrosine at 1248, O4'-phospho-L-tyrosine at 877}
  NRG1/2:p-ERBB3:p-ERBB2:PI3K = complex of PIK3CA, NRG1/2:p-ERBB3:p-ERBB2:PIK3R1
  NRG1/2:p-ERBB3:p-ERBB2:PIK3R1 = complex of Phosphorylated ERBB2:ERBB3 heterodimers, PIK3R1
  Phosphorylated ERBB2:ERBB3 heterodimers = any of NRG1/2:p-10Y-ERBB3:p-Y-ERBB2, NRG1/2:p-10Y-ERBB3:p-Y,877-ERBB2
  NRG1/2:p-10Y-ERBB3:p-Y-ERBB2 = complex of NRG1/2:p-10Y-ERBB3, p-Y-ERBB2
  NRG1/2:p-10Y-ERBB3 = complex of p-10Y-ERBB3-1, NRG1/2
  p-10Y-ERBB3-1: with O4'-phospho-L-tyrosine at 1328, O4'-phospho-L-tyrosine at 1054, O4'-phospho-L-tyrosine at 1197, O4'-phospho-L-tyrosine at 1199, O4'-phospho-L-tyrosine at 1222, O4'-phospho-L-tyrosine at 1224, O4'-phospho-L-tyrosine at 1260, O4'-phospho-L-tyrosine at 1262, O4'-phospho-L-tyrosine at 1276, O4'-phospho-L-tyrosine at 1289
  NRG1/2 = any of NRG2, NRG1
  p-Y-ERBB2: with O4'-phospho-L-tyrosine
  NRG1/2:p-10Y-ERBB3:p-Y,877-ERBB2 = complex of NRG1/2:p-10Y-ERBB3, phospho-ERBB2 {O4'-phospho-L-tyrosine, O4'-phospho-L-tyrosine at 877}
  NRGs/EGFLs:p-ERBB4cyt1:p-ERBB2:PI3K = complex of Phosphorylated ERBB2:ERBB4cyt1 heterodimers, PIK3CA:PIK3R1
  Phosphorylated ERBB2:ERBB4cyt1 heterodimers = any of NRGs/EGFLs:p-ERBB4cyt1:p-6Y-ERBB2, NRGs/EGFLs:p-ERBB4cyt1:p-7Y-ERBB2
  NRGs/EGFLs:p-ERBB4cyt1:p-6Y-ERBB2 = complex of NRGs/EGF-like ligands:p-ERBB4cyt1, p-6Y-ERBB2
  NRGs/EGF-like ligands:p-ERBB4cyt1 = complex of NRGs/EGF-like ligands, phospho-ERBB4(26-1308) {O4'-phospho-L-tyrosine at 1056, O4'-phospho-L-tyrosine at 1188, O4'-phospho-L-tyrosine at 1242}
  NRGs/EGF-like ligands = any of EGF-like growth factors, NRG1/2/3/4
  EGF-like growth factors = any of BTC(32-111), EREG(63-108), HBEGF(63-148)
  NRG1/2/3/4 = any of NRG1, NRG2, NRG3
  p-6Y-ERBB2: with O4'-phospho-L-tyrosine at 1023, O4'-phospho-L-tyrosine at 1139, O4'-phospho-L-tyrosine at 1196, O4'-phospho-L-tyrosine at 1221, O4'-phospho-L-tyrosine at 1222, O4'-phospho-L-tyrosine at 1248
  NRGs/EGFLs:p-ERBB4cyt1:p-7Y-ERBB2 = complex of NRGs/EGF-like ligands:p-ERBB4cyt1, p-7Y-ERBB2
  p-7Y-ERBB2: with O4'-phospho-L-tyrosine at 1023, O4'-phospho-L-tyrosine at 1139, O4'-phospho-L-tyrosine at 1196, O4'-phospho-L-tyrosine at 1221, O4'-phospho-L-tyrosine at 1222, O4'-phospho-L-tyrosine at 1248, O4'-phospho-L-tyrosine at 877
  PIK3CA:PIK3R1 = complex of PIK3CA, PIK3R1
  PI3K:p-ERBB4cyt1 = complex of p-ERBB4cyt1 homodimers, PIK3CA:PIK3R1
  p-ERBB4cyt1 homodimers = any of p-ERBB4jmAcyt1, p-ERBB4jmBcyt1
  p-ERBB4jmAcyt1 = complex of 2 NRGs/EGF-like ligands:p-ERBB4cyt1
  p-ERBB4jmBcyt1 = complex of 2 NRGs/EGF-like ligands:P-ERBB4jmBcyt1
  NRGs/EGF-like ligands:P-ERBB4jmBcyt1 = complex of NRGs/EGF-like ligands, phospho-ERBB4(26-1298) {O4'-phospho-L-tyrosine at 1046, O4'-phospho-L-tyrosine at 1178, O4'-phospho-L-tyrosine at 1232}
  EGF-like ligands:p-6Y-EGFR:GRB2:p-5Y-GAB1:PI3K = complex of EGF-like ligands:p-6Y-EGFR:GRB2:p-5Y-GAB1, PIK3CA:PIK3R1
  EGF-like ligands:p-6Y-EGFR:GRB2:p-5Y-GAB1 = complex of EGF-like ligands:p-6Y EGFR dimer, GRB2:p-5Y-GAB1,GRB2:p-5Y-GAB1:PIP3
  EGF-like ligands:p-6Y EGFR dimer = complex of 2 EGF-like ligands, 2 p-6Y-EGFR
  EGF-like ligands = any of EGF(971-1023), TGFA(40-89), AREG(101-187), EPGN(23-154), BTC(32-111), EREG(63-108), HBEGF(63-148)
  GRB2:p-5Y-GAB1,GRB2:p-5Y-GAB1:PIP3 = any of GRB2:Phospho-GAB1, GRB2:p-5Y-GAB1:PIP3
  GRB2:Phospho-GAB1 = complex of p-5Y-GAB1, GRB2-1
  p-5Y-GAB1: with O4'-phospho-L-tyrosine at 627, O4'-phospho-L-tyrosine at 659, O4'-phospho-L-tyrosine at 447, O4'-phospho-L-tyrosine at 472, O4'-phospho-L-tyrosine at 589
  GRB2:p-5Y-GAB1:PIP3 = complex of PIP3, GRB2:Phospho-GAB1
  CD19 Signalosome = complex of p-6Y-CD19, GRB2-1, PIK3CD:PIK3R1, VAV1
  p-6Y-CD19: with O4'-phospho-L-tyrosine at 348, O4'-phospho-L-tyrosine at 378, O4'-phospho-L-tyrosine at 409, O4'-phospho-L-tyrosine at 439, O4'-phospho-L-tyrosine at 500, O4'-phospho-L-tyrosine at 531
  PIK3CD:PIK3R1 = complex of PIK3CD, PIK3R1
  BCAP Signalosome = complex of phospho-PIK3AP1, PIK3CD:PIK3R1
  phospho-PIK3AP1: with O4'-phospho-L-tyrosine at 263, O4'-phospho-L-tyrosine at 419, O4'-phospho-L-tyrosine at 444, O4'-phospho-L-tyrosine at 459
  ICOS:PI3K = complex of Class 1A PI3Ks, phospho-ICOS
  phospho-ICOS: with O4'-phospho-L-tyrosine at 180
  Activated FGFR1:p-FRS2:GRB2:GAB1:PI3K = complex of PIK3CA, Activated FGFR1:p-FRS2:GRB2:GAB1:PIK3R1
  Activated FGFR1:p-FRS2:GRB2:GAB1:PIK3R1 = complex of GRB2:GAB1:PIK3R1, Activated FGFR1:p-FRS2
  GRB2:GAB1:PIK3R1 = complex of GRB2:GAB1, PIK3R1
  Activated FGFR1:p-FRS2 = complex of p-6Y-FRS2(1-508), Activated FGFR1
  p-6Y-FRS2(1-508): with O4'-phospho-L-tyrosine at 436, O4'-phospho-L-tyrosine at 196, O4'-phospho-L-tyrosine at 306, O4'-phospho-L-tyrosine at 349, O4'-phospho-L-tyrosine at 392, O4'-phospho-L-tyrosine at 471
  Activated FGFR1 = any of Activated FGFR1b homodimer, Activated FGFR1c homodimer, Activated FGFR1c bound to FGF23:Klotho
  Activated FGFR1b homodimer = complex of p-8Y-FGFR1b dimer, HS, 2 FGFR1b-binding FGFs
  p-8Y-FGFR1b dimer = complex of 2 p-8Y-FGFR1b (FGFR1)
  p-8Y-FGFR1b (FGFR1): with O4'-phospho-L-tyrosine at 463, O4'-phospho-L-tyrosine at 583, O4'-phospho-L-tyrosine at 585, O4'-phospho-L-tyrosine at 653, O4'-phospho-L-tyrosine at 654, O4'-phospho-L-tyrosine at 730, O4'-phospho-L-tyrosine at 766, O4'-phospho-L-tyrosine at 776
  HS = heparan sulfate
  FGFR1b-binding FGFs = any of FGF1, FGF2(143-288) homologue A0A8I3NHF3, FGF3, FGF10, FGF22
  Activated FGFR1c homodimer = complex of 2 FGFR1c-binding FGFs, HS, 2 p-8Y-FGFR1c (FGFR1)
  FGFR1c-binding FGFs = any of FGF1, FGF2(143-288) homologue A0A8I3NHF3, FGF4, FGF5-1, FGF6, FGF8-1, FGF9, FGF17-1, FGF20, GalNAc-T178-FGF23(25-251)
  GalNAc-T178-FGF23(25-251): with O-(N-acetylamino)galactosyl-L-threonine at 178
  p-8Y-FGFR1c (FGFR1): with O4'-phospho-L-tyrosine at 463, O4'-phospho-L-tyrosine at 583, O4'-phospho-L-tyrosine at 585, O4'-phospho-L-tyrosine at 653, O4'-phospho-L-tyrosine at 654, O4'-phospho-L-tyrosine at 730, O4'-phospho-L-tyrosine at 766, O4'-phospho-L-tyrosine at 776
  Activated FGFR1c bound to FGF23:Klotho = complex of 2 Klotho bound to FGF23, HS, 2 p-8Y-FGFR1c (FGFR1)
  Klotho bound to FGF23 = complex of Klotho homodimer, FGF23(25-251)
  Klotho homodimer = complex of 2 Klotho
  Klotho = any of Membrane-bound Klotho homodimer, Secreted Klotho homodimer
  Membrane-bound Klotho homodimer = complex of 2 KL-1
  Secreted Klotho homodimer = complex of 2 KL-2
  Activated FGFR2:p-FRS2:GRB2:GAB1:PI3K = complex of PIK3CA, Activated FGFR2:p-FRS2:GRB2:GAB1:PIK3R1
  Activated FGFR2:p-FRS2:GRB2:GAB1:PIK3R1 = complex of Activated FGFR2:p-FRS2, GRB2:GAB1:PIK3R1
  Activated FGFR2:p-FRS2 = complex of p-6Y-FRS2(1-508), Activated FGFR2
  Activated FGFR2 = any of Activated FGFR2b homodimer bound to FGF, Activated FGFR2c homodimer bound to FGF
  Activated FGFR2b homodimer bound to FGF = any of Activated FGFR2b long homodimer, Activated FGFR2b short homodimer bound to FGF
  Activated FGFR2b long homodimer = complex of HS, 2 FGFR2b-binding FGFs, 2 p-8Y-FGFR2-3
  FGFR2b-binding FGFs = any of FGF1, FGF3, FGF10, FGF22
  p-8Y-FGFR2-3: with O4'-phospho-L-tyrosine at 467, O4'-phospho-L-tyrosine at 587, O4'-phospho-L-tyrosine at 589, O4'-phospho-L-tyrosine at 657, O4'-phospho-L-tyrosine at 658, O4'-phospho-L-tyrosine at 734, O4'-phospho-L-tyrosine at 770, O4'-phospho-L-tyrosine at 780
  Activated FGFR2b short homodimer bound to FGF = complex of 2 phospho-Phosphorylated Fibroblast growth factor receptor 2b short (FGFR2), HS, 2 FGFR2b-binding FGFs
  phospho-Phosphorylated Fibroblast growth factor receptor 2b short (FGFR2): with O4'-phospho-L-tyrosine at 465, O4'-phospho-L-tyrosine at 585, O4'-phospho-L-tyrosine at 587, O4'-phospho-L-tyrosine at 655, O4'-phospho-L-tyrosine at 656, O4'-phospho-L-tyrosine at 732, O4'-phospho-L-tyrosine at 768, O4'-phospho-L-tyrosine at 777
  Activated FGFR2c homodimer bound to FGF = any of Activated FGFR2c long homodimer, Activated FGFR2c short homodimer bound to FGF
  Activated FGFR2c long homodimer = complex of 2 p-8Y-FGFR2c long (FGFR2), HS, 2 FGFR2c-binding FGFs
  p-8Y-FGFR2c long (FGFR2): with O4'-phospho-L-tyrosine at 466, O4'-phospho-L-tyrosine at 586, O4'-phospho-L-tyrosine at 588, O4'-phospho-L-tyrosine at 656, O4'-phospho-L-tyrosine at 657, O4'-phospho-L-tyrosine at 733, O4'-phospho-L-tyrosine at 769, O4'-phospho-L-tyrosine at 779
  FGFR2c-binding FGFs = any of FGF1, FGF2(143-288) homologue A0A8I3NHF3, FGF4, FGF5-1, FGF6, FGF8-1, FGF9, FGF16, FGF17-1, FGF18, FGF20, GalNAc-T178-FGF23(25-251)
  Activated FGFR2c short homodimer bound to FGF = complex of HS, 2 p-8Y-FGFR2-5, 2 FGFR2c-binding FGFs
  p-8Y-FGFR2-5: with O4'-phospho-L-tyrosine at 464, O4'-phospho-L-tyrosine at 584, O4'-phospho-L-tyrosine at 586, O4'-phospho-L-tyrosine at 654, O4'-phospho-L-tyrosine at 655, O4'-phospho-L-tyrosine at 731, O4'-phospho-L-tyrosine at 767, O4'-phospho-L-tyrosine at 777
  Activated FGFR3:p-FRS2:GRB2:GAB1:PI3K = complex of PIK3CA, Activated FGFR3:p-FRS2:GRB2:GAB1:PIK3R1
  Activated FGFR3:p-FRS2:GRB2:GAB1:PIK3R1 = complex of Activated FGFR3:p-FRS2, GRB2:GAB1:PIK3R1
  Activated FGFR3:p-FRS2 = complex of p-6Y-FRS2(1-508), Activated FGFR3
  Activated FGFR3 = any of Activated FGFR3b homodimer, Activated FGFR3c homodimer
  Activated FGFR3b homodimer = complex of 2 p-6Y-FGFR3b (FGFR3), HS, 2 FGFR3b-binding FGFs
  p-6Y-FGFR3b (FGFR3): with O4'-phospho-L-tyrosine at 579, O4'-phospho-L-tyrosine at 649, O4'-phospho-L-tyrosine at 650, O4'-phospho-L-tyrosine at 726, O4'-phospho-L-tyrosine at 762, O4'-phospho-L-tyrosine at 772
  FGFR3b-binding FGFs = any of FGF1, FGF8-1, FGF9, FGF17-1, FGF18, FGF20
  Activated FGFR3c homodimer = complex of 2 p-6Y-FGFR3c (FGFR3), HS, 2 FGFR3c-binding FGFs
  p-6Y-FGFR3c (FGFR3): with O4'-phospho-L-tyrosine at 577, O4'-phospho-L-tyrosine at 647, O4'-phospho-L-tyrosine at 648, O4'-phospho-L-tyrosine at 724, O4'-phospho-L-tyrosine at 760, O4'-phospho-L-tyrosine at 770
  FGFR3c-binding FGFs = any of FGF1, FGF2(143-288) homologue A0A8I3NHF3, FGF4, FGF5-1, FGF8-1, FGF9, FGF16, FGF17-1, FGF18, FGF20, GalNAc-T178-FGF23(25-251)
  Activated FGFR4:p-FRS2:GRB2:GAB1:PI3K = complex of PIK3CA, Activated FGFR4:p-FRS2:GRB2:GAB1:PIK3R1
  Activated FGFR4:p-FRS2:GRB2:GAB1:PIK3R1 = complex of GRB2:GAB1:PIK3R1, Activated FGFR4:p-FRS2
  Activated FGFR4:p-FRS2 = complex of p-6Y-FRS2(1-508), Activated FGFR4
  Activated FGFR4 = any of Activated FGFR4 homodimer, Activated FGFR4 bound to FGF19:BetaKlotho
  Activated FGFR4 homodimer = complex of 2 FGFR4-binding FGFs, 2 p-5Y-FGFR4, HS
  FGFR4-binding FGFs = any of FGF1, FGF2(143-288) homologue A0A8I3NHF3, FGF4, FGF6, FGF8-1, FGF9, FGF16, FGF17-1, FGF18, FGF19, FGF20, GalNAc-T178-FGF23(25-251)
  p-5Y-FGFR4: with O4'-phospho-L-tyrosine at 643, O4'-phospho-L-tyrosine at 642, O4'-phospho-L-tyrosine at 719, O4'-phospho-L-tyrosine at 754, O4'-phospho-L-tyrosine at 764
  Activated FGFR4 bound to FGF19:BetaKlotho = complex of 2 p-5Y-FGFR4, 2 KLB, 2 FGF19
  Activated FGFR1:p-FRS2:p-PTPN11:GRB2:GAB1:PI3K = complex of PIK3CA, Activated FGFR:p-FRS2:p-PTPN11:GRB2:GAB1:PIK3R1
  Activated FGFR:p-FRS2:p-PTPN11:GRB2:GAB1:PIK3R1 = complex of Activated FGFR1:p-FRS2:p-PTPN11, GRB2:GAB1:PIK3R1
  Activated FGFR1:p-FRS2:p-PTPN11 = complex of p-Y542,Y580-PTPN11, Activated FGFR1:p-FRS2
  p-Y542,Y580-PTPN11: with O4'-phospho-L-tyrosine at 542, O4'-phospho-L-tyrosine at 580
  Activated FGFR2:p-FRS2:p-PTPN11:GRB2:GAB1:PI3K = complex of PIK3CA, Activated FGFR2:p-FRS2:p-PTPN11:GRB2:GAB1:PIK3R1
  Activated FGFR2:p-FRS2:p-PTPN11:GRB2:GAB1:PIK3R1 = complex of GRB2:GAB1:PIK3R1, Activated FGFR2:p-FRS2:p-PTPN11
  Activated FGFR2:p-FRS2:p-PTPN11 = complex of Activated FGFR2:p-FRS2, p-Y542,Y580-PTPN11
  Activated FGFR3:p-FRS2:p-PTPN11:GRB2:GAB1:PI3K = complex of PIK3CA, Activated FGFR3:p-FRS2:p-PTPN11:GRB2:GAB1:PIK3R1
  Activated FGFR3:p-FRS2:p-PTPN11:GRB2:GAB1:PIK3R1 = complex of Activated FGFR3:p-FRS2:p-PTPN11, GRB2:GAB1:PIK3R1
  Activated FGFR3:p-FRS2:p-PTPN11 = complex of Activated FGFR3:p-FRS2, p-Y542,Y580-PTPN11
  HGF:p-4Y-MET:p-5Y-GAB1, HGF:p-4Y-MET:GRB2-1:p-5Y-GAB1:PI3K = complex of HGF:p-4Y-MET:p-5Y-GAB1, HGF:p-4Y-MET:GRB2-1:p-5Y-GAB1, PIK3CA:PIK3R1
  HGF:p-4Y-MET:p-5Y-GAB1, HGF:p-4Y-MET:GRB2-1:p-5Y-GAB1 = any of HGF:p-4Y-MET dimer:GRB2-1:p-5Y-GAB1, HGF:p-4Y-MET dimer:p-5Y-GAB1
  HGF:p-4Y-MET dimer:GRB2-1:p-5Y-GAB1 = complex of HGF:p-Y1234,Y1235,Y1349,Y1356-MET dimer, p-5Y-GAB1, GRB2-1
  HGF:p-Y1234,Y1235,Y1349,Y1356-MET dimer = complex of 2 HGF dimer:p-Y1234,Y1235,Y1349,Y1356-MET
  HGF dimer:p-Y1234,Y1235,Y1349,Y1356-MET = complex of HGF dimer, p-Y1234,Y1235,Y1349,Y1356-MET
  HGF dimer = complex of HGF(495-728), HGF(32-494)
  p-Y1234,Y1235,Y1349,Y1356-MET: with O4'-phospho-L-tyrosine at 1234, O4'-phospho-L-tyrosine at 1235, O4'-phospho-L-tyrosine at 1349, O4'-phospho-L-tyrosine at 1356
  HGF:p-4Y-MET dimer:p-5Y-GAB1 = complex of HGF:p-Y1234,Y1235,Y1349,Y1356-MET dimer, p-5Y-GAB1
  ESRs:STRN:ESTG:MyrG-pY419 SRC:PI3K alpha = complex of PI3K alpha, ESRs:STRN:ESTG:MyrG-pY419-SRC
  ESRs:STRN:ESTG:MyrG-pY419-SRC = complex of ESRs:STRN:ESTG, phospho-SRC {N-myristoylglycine at 2, O4'-phospho-L-tyrosine at 419}
  ESRs:STRN:ESTG = complex of 2 ESRs, 2 ESTG, 2 STRN
  ESRs = any of ESR1, ESR2
  ESTG = estrogen
  RAC1:GTP,RAC2:GTP,RHOG:GTP:PI3K alpha = complex of RAC1:GTP,RAC2:GTP,RHOG:GTP, PI3K alpha
  RAC1:GTP,RAC2:GTP,RHOG:GTP = any of RAC1:GTP, RAC2:GTP, RHOG:GTP
  RAC1:GTP = complex of RAC1, GTP
  RAC2:GTP = complex of Homologues of RAC2, GTP
  Homologues of RAC2 = any of RAC2, RAC3
  RHOG:GTP = complex of RHOG, GTP
  Active FLT3:GRB2:p-Y GAB2:PI3K = complex of PIK3CA, Active FLT3:GRB2:p-Y-GAB2:PIK3R1
  Active FLT3:GRB2:p-Y-GAB2:PIK3R1 = complex of Active FLT3:GRB2:p-Y-GAB2, PIK3R1
  Active FLT3:GRB2:p-Y-GAB2 = complex of p-Y-GAB2, Active FLT3: GRB2
  p-Y-GAB2: with O4'-phospho-L-tyrosine
  Active FLT3: GRB2 = complex of Active FLT3, GRB2-1
  Active FLT3 = complex of FLT3LG dimer, 2 phospho-Autophosphorylated FLT3
  FLT3LG dimer = complex of 2 FLT3LG
  phospho-Autophosphorylated FLT3: with O4'-phospho-L-tyrosine at 589, O4'-phospho-L-tyrosine at 591, O4'-phospho-L-tyrosine at 599, O4'-phospho-L-tyrosine at 768, O4'-phospho-L-tyrosine at 955, O4'-phospho-L-tyrosine at 969
  BDNF,NTF4:p-5Y-NTRK2:GRB2:GAB1:PIK3CA:PIK3R1 = complex of GRB2:GAB1, BDNF,NTF4:p-5Y-NTRK2, PIK3CA:PIK3R1
  BDNF,NTF4:p-5Y-NTRK2 = any of BDNF:p-5Y-NTRK2 homodimer, NTF4:p-5Y-NTRK2 homodimer
  BDNF:p-5Y-NTRK2 homodimer = complex of p-5Y-NTRK2, BDNF:p-5Y-NTRK2
  p-5Y-NTRK2: with O4'-phospho-L-tyrosine at 516, O4'-phospho-L-tyrosine at 702, O4'-phospho-L-tyrosine at 706, O4'-phospho-L-tyrosine at 707, O4'-phospho-L-tyrosine at 817
  BDNF:p-5Y-NTRK2 = complex of p-5Y-NTRK2, BDNF homodimer
  BDNF homodimer = complex of 2 BDNF
  NTF4:p-5Y-NTRK2 homodimer = complex of p-5Y-NTRK2, NTF4:p-5Y-NTRK2
  NTF4:p-5Y-NTRK2 = complex of p-5Y-NTRK2, NTF4 homodimer
  NTF4 homodimer = complex of 2 NTF4
  NTF3:p-5Y-NTRK3 homodimer:PI3K = complex of NTF3:p-5Y-NTRK3 homodimer, PIK3CA:PIK3R1
  NTF3:p-5Y-NTRK3 homodimer = complex of 2 p-5Y-NTRK3, NTF3 homodimer
  p-5Y-NTRK3: with O4'-phospho-L-tyrosine at 516, O4'-phospho-L-tyrosine at 705, O4'-phospho-L-tyrosine at 709, O4'-phospho-L-tyrosine at 710, O4'-phospho-L-tyrosine at 834
  NTF3 homodimer = complex of 2 NTF3
  IL33:IL1RL1:IL1RAP-1:MYD88 dimer:IRAK1,IRAK4,TRAF6 = complex of IRAK1, IL33:IL1RL1:IL1RAP-1:MYD88 dimer, TRAF6, IRAK4
  IL33:IL1RL1:IL1RAP-1:MYD88 dimer = complex of IL33:IL1RL1:IL1RAP-1, MYD88 dimer
  IL33:IL1RL1:IL1RAP-1 = complex of IL1RL1:IL33, IL1RAP-1
  IL1RL1:IL33 = complex of Ghost homologue of IL1RL1, IL33
  MYD88 dimer = complex of 2 MYD88
Evidence (PubMed): 15526160, 9739761, 8621607, 11520784, 15059917, 15863030, 10648629, 2466336, 7543144, 16612002, 9687533, 11353842, 1381348, 10722704, 16483568, 1374684, 12660731, 19805105, 12670391, 21827948, 19411071
Follows, from another pathway: PI3K binds to EGF:EGFR:GRB2:GAB1; Activated FGFR1:p-FRS2:GRB2:GAB1:PI3KR1 binds PIK3CA; Activated FGFR1:p-FRS2:p-PPTN11:GRB2:GAB1:PIK3R1 binds PIK3CA; Activated FGFR2:p-FRS2:GRB2:GAB1:PI3KR1 binds PIK3CA; Activated FGFR2:p-FRS2:p-PPTN11:GRB2:GAB1:PIK3R1 binds PIK3CA; Activated FGFR3:p-FRS2:GRB2:GAB1:PI3KR1 binds PIK3CA; Activated FGFR3:p-FRS2:p-PPTN11:GRB2:GAB1:PIK3R1 binds PIK3CA; Activated FGFR4:p-FRS2:GRB2:GAB1:PI3KR1 binds PIK3CA; Activated FGFR4:p-FRS2:p-PPTN11:GRB2:GAB1:PIK3R1binds PIK3CA; Active IRS recruits PI3K to the plasma membrane and activates it; PI3-kinase binds to the active receptor; Direct recruitment of PI3K to p-KIT; Binding of PI3K to ERBB2:p-ERBB3 heterodimer; Binding of PI3K to p-ERBB2:p-ERBB4 CYT-1 heterodimers; Binding of PI3K to GRB2:GAB1 in complex with phosphorylated heterodimer of ERBB2 and EGFR; Binding of p85 subunit of PI3K (PIK3R1) to p-ERBB4cyt1 homodimers; RAC1,RAC2,RHOG activate PI3K; Recruitment of PI3K to plasma membrane; PI3K binds ICOS
Leads on, in another pathway, to: PTEN dephosphorylates PIP3; PIP3 recruits PDPK1 to the membrane

Step 4. IEX1 recruits ERKs to PP2A
PP2A-B56-beta,gamma + p-ERK dimer + IER3 → PP2A-B56-beta,gamma:IER3:p-T,Y-MAPK dimers
Takes place in: cytosol
Where:
  PP2A-B56-beta,gamma = complex of PP2A-catalytic subunit C, PPP2R5B,PPP2R5C, PP2A-subunit A
  PP2A-catalytic subunit C = any of PPP2CA, PPP2CB
  PPP2R5B,PPP2R5C = any of PPP2R5B, PPP2R5C
  PP2A-subunit A = any of PPP2R1A, PPP2R1B
  p-ERK dimer = any of p-T202, Y204 MAPK3 dimer, p-T185,Y187 MAPK1 dimer
  p-T202, Y204 MAPK3 dimer = complex of 2 phospho-MAPK3(2-379) {O-phospho-L-threonine at 202, O4'-phospho-L-tyrosine at 204}
  p-T185,Y187 MAPK1 dimer = complex of 2 phospho-MAPK1
  phospho-MAPK1: with O-phospho-L-threonine at 185, O4'-phospho-L-tyrosine at 187
  PP2A-B56-beta,gamma:IER3:p-T,Y-MAPK dimers = complex of PP2A-B56-beta,gamma, p-ERK dimer, IER3
Evidence (PubMed): 16456541, 17200115
Leads to: step 5

Step 5. MAPKs phosphorylate PP2A
PP2A-B56-beta,gamma:IER3:p-T,Y-MAPK dimers + ATP → p-ERK dimer + p-S-B56-beta,gamma + PP2A-A:PP2A-C + IER3 + ADP
Takes place in: cytosol
Enzyme or catalyst: PP2A-B56-beta,gamma:IER3:p-T,Y-MAPK dimers, protein serine/threonine kinase activity (active unit: p-ERK dimer) (EC 2.7.11.-)
Where:
  p-S-B56-beta,gamma = any of phospho-PPP2R5C, phospho-PPP2R5B
  phospho-PPP2R5C: with O-phospho-L-serine at 337
  phospho-PPP2R5B: with O-phospho-L-serine at 368
  PP2A-A:PP2A-C = complex of PP2A-catalytic subunit C, PP2A-subunit A
Evidence (PubMed): 16456541, 17200115

Step 6. Inhibition of PP2A activity by phosphorylation of the catalytic subunit at tyrosine Y307
PP2A + ATP → p-Y307-PP2A + ADP
Takes place in: cytosol
Enzyme or catalyst: Activated SRC,LCK,EGFR,INSR [plasma membrane], protein tyrosine kinase activity (EC 2.7.10.2)
Activated by: PI5P [plasma membrane]
Where:
  PP2A = complex of PP2A-catalytic subunit C, PP2A regulatory subunit B56, PP2A-subunit A
  PP2A regulatory subunit B56 = any of PPP2R5A, PPP2R5B, PPP2R5D, PPP2R5C, PPP2R5E
  p-Y307-PP2A = complex of p-Y307-PP2A-catalytic subunit C, PP2A regulatory subunit B56, PP2A-subunit A
  p-Y307-PP2A-catalytic subunit C = any of phospho-PPP2CA, phospho-PPP2CB
  phospho-PPP2CA: with O4'-phospho-L-tyrosine at 307
  phospho-PPP2CB: with O4'-phospho-L-tyrosine at 307
  Activated SRC,LCK,EGFR,INSR = any of phospho-SRC {O4'-phospho-L-tyrosine at 419}, EGF:p-6Y-EGFR dimer, Insulin:p-6Y-Insulin receptor, p-Y394-LCK
  EGF:p-6Y-EGFR dimer = complex of 2 EGF:p-6Y-EGFR
  Insulin:p-6Y-Insulin receptor = complex of p-6Y-insulin receptor, Insulin
  p-6Y-insulin receptor = complex of 2 INSR(28-758), 2 phospho-INSR
  phospho-INSR: with O4'-phospho-L-tyrosine at 999, O4'-phospho-L-tyrosine at 1185, O4'-phospho-L-tyrosine at 1189, O4'-phospho-L-tyrosine at 1190, O4'-phospho-L-tyrosine at 1355, O4'-phospho-L-tyrosine at 1361
  Insulin = complex of 4xHC-INS(90-110), 2xHC-INS(25-54)
  4xHC-INS(90-110): with L-cystine (cross-link) at 95, L-cystine (cross-link) at 109, L-cystine (cross-link) at 96
  2xHC-INS(25-54): with L-cystine (cross-link) at 31, L-cystine (cross-link) at 43
  p-Y394-LCK: with O4'-phospho-L-tyrosine at 394
Evidence (PubMed): 19576174, 1325671

Participating genes (111): A0A8I3NHF3, AREG, BDNF, BTC, CD19, CD28, CD80, CD86, EGF, EGFR, EPGN, ERBB2, ERBB3, ERBB4, EREG, ESR1, ESR2, FGF1, FGF10, FGF16, FGF17, FGF18, FGF19, FGF20, FGF22, FGF23, FGF3, FGF4, FGF5, FGF6, FGF8, FGF9, FGFR1, FGFR2, FGFR3, FGFR4, FLT3, FLT3LG, FRS2, FYN, GAB1, GAB2, GRB2, HBEGF, HGF, ICOS, IER3, IL1RAP, IL33, INS, INSR, IRAK1, IRAK4, IRS1, IRS2, KIT, KITLG, KL, KLB, LCK, LOC100856339, MAPK1, MAPK3, MET, MYD88, NRG1, NRG2, NRG3, NTF3, NTF4, NTRK2, NTRK3, PDGFA, PDGFB, PDGFRA, PDGFRB, PIK3AP1, PIK3CA, PIK3CB, PIK3CD, PIK3CG, PIK3R1, PIK3R2, PIK3R5, PIK3R6, PIP4K2A, PIP4K2B, PIP4K2C, PIP5K1A, PIP5K1B, PIP5K1C, PPP2CA, PPP2CB, PPP2R1A, PPP2R1B, PPP2R5A, PPP2R5B, PPP2R5C, PPP2R5D, PPP2R5E, PTPN11, RAC1, RAC2, RAC3, RHOG, SRC, STRN, TGFA, TRAF6, TRAT1, VAV1

These steps make up the pathway: PI5P, PP2A and IER3 Regulate PI3K/AKT Signaling
Reactome R-CFA-6811558; GO: regulation of phosphatidylinositol 3-kinase/protein kinase B signal transduction (GO:0051896)

Parent pathway: Negative regulation of the PI3K/AKT network

Evidence (PubMed): 16456541, 23758345, 12422219, 19576174, 9211928, 17245604, 15464023, 19896968, 16979564, 9367159, 17200115, 19805105, 18753295, 25495341, 21827948